Chondroitin sulfate biosynthesis in Acromyrmex heyeri

Class: Glycan metabolism. Proteins placed by automatic annotation (unreviewed entries).

Member: protein xylosyltransferase (EC 2.4.2.26). Genes: Oxt (G6Z77_0015517, A0A836JSH0)
  L-seryl-[protein] + UDP-alpha-D-xylose = 3-O-(beta-D-xylosyl)-L-seryl-[protein] + UDP + H(+) [RHEA:50192]
